MapMan bin: Protein modification > phosphorylation > TKL protein kinase superfamily > LRR-VI protein kinase families > protein kinase (LRR-VI-1)
Species: Beta vulgaris subsp. vulgaris
Database: MapMan bin assignment (MapMan store resource 534)
Identifier: 18.4.1.6.1
Parent bin: Protein modification > phosphorylation > TKL protein kinase superfamily > LRR-VI protein kinase families

Genes assigned to this bin (4):
- bv2_047090_rjtn
- bv_011700_hzec
- bv6_154470_scmt
- bv5_099400_ijae
